# Protein homeostasis > protein quality control > cytosolic  Hsp70 chaperone system > co-chaperone (Hsp40)

Organism: Oryza alta
Source: MapMan bin assignment (PLAZA 5.0)

Genes assigned to this bin (29):
GWHGAZTO004597, GWHGAZTO017920, GWHGAZTO019006, GWHGAZTO025750, GWHGAZTO030781, GWHGAZTO032553, GWHGAZTO035992, GWHGAZTO036164, GWHGAZTO040400, GWHGAZTO046817, GWHGAZTO048269, GWHGAZTO049373, GWHGAZTO052098, GWHGAZTO054124, GWHGAZTO056962, GWHGAZTO068253, GWHGAZTO069535, GWHGAZTO070644, GWHGAZTO071529, GWHGAZTO075696, GWHGAZTO076912, GWHGAZTO080433, GWHGAZTO081601, GWHGAZTO084933, GWHGAZTO085095,
GWHGAZTO093655, GWHGAZTO094857, GWHGAZTO095996, GWHGAZTO098525

Identifier: 19.1.5.2
Parent bin: Protein homeostasis > protein quality control > cytosolic  Hsp70 chaperone system
